Pathway: Taurine and hypotaurine metabolism - Pseudoxanthomonas suwonensis 11-1
KEGG pathway psu00430
Organism: Pseudoxanthomonas suwonensis 11-1 (Prokaryotes > Bacteria > other Gammaproteobacteria > Pseudoxanthomonas)
Genes are placed on KEGG's reference pathway by orthology. The organism may not use every step.
Class: Metabolism > Metabolism of other amino acids

[Reactions]
- L-Glutamate => 2-Oxoglutarate. L-Glutamate + NAD+ + H2O <=> 2-Oxoglutarate + Ammonia + NADH + H+ (R00243, EC 1.4.1.2). Catalysed by glutamate dehydrogenase: Psesu_1456.
- Taurine => 5-L-Glutamyl-taurine. (5-L-Glutamyl)-peptide + Taurine <=> Peptide + 5-L-Glutamyl-taurine (R01687, EC 2.3.2.2). Catalysed by gamma-glutamyltranspeptidase / glutathione hydrolase: Psesu_0447, Psesu_1196.
- L-Alanine <=> Pyruvate. L-Alanine + NAD+ + H2O <=> Pyruvate + Ammonia + NADH + H+ (R00396, EC 1.4.1.1). Catalysed by alanine dehydrogenase: Psesu_2113.
